A KEGG organism pathway
Organism: Moraxella veridica (Prokaryotes > Bacteria > other Gammaproteobacteria > Moraxella)
The steps and any description are KEGG's general ones. This genome's genes are matched to them by orthology.
Only part of this genome's gene assignments is listed here.

## Reaction sequence 1 (genes listed for only part of it)
1) 5-Phospho-alpha-D-ribose 1-diphosphate + L-Glutamine => 5-Phosphoribosylamine. 5-Phosphoribosylamine + Diphosphate + L-Glutamate <=> L-Glutamine + 5-Phospho-alpha-D-ribose 1-diphosphate + H2O (R01072, EC 2.4.2.14). Catalysed by amidophosphoribosyltransferase: purF (ACE1C5_04595).
2) 5-Phosphoribosylamine => 5'-Phosphoribosylglycinamide. ATP + 5-Phosphoribosylamine + Glycine <=> ADP + Orthophosphate + 5'-Phosphoribosylglycinamide (R04144, EC 6.3.4.13). Catalysed by phosphoribosylamine---glycine ligase: purD (ACE1C5_04385).
3) 5'-Phosphoribosylglycinamide => 5'-Phosphoribosyl-N-formylglycinamide. 10-Formyltetrahydrofolate + 5'-Phosphoribosylglycinamide <=> Tetrahydrofolate + 5'-Phosphoribosyl-N-formylglycinamide (R04325, EC 2.1.2.2). Catalysed by phosphoribosylglycinamide formyltransferase 1: purN (ACE1C5_02545).
4) 5'-Phosphoribosyl-N-formylglycinamide => 2-(Formamido)-N1-(5'-phosphoribosyl)acetamidine. ATP + 5'-Phosphoribosyl-N-formylglycinamide + L-Glutamine + H2O <=> ADP + Orthophosphate + 2-(Formamido)-N1-(5'-phosphoribosyl)acetamidine + L-Glutamate (R04463, EC 6.3.5.3). Catalysed by phosphoribosylformylglycinamidine synthase: purL (ACE1C5_00200).
5) 2-(Formamido)-N1-(5'-phosphoribosyl)acetamidine => Aminoimidazole ribotide. ATP + 2-(Formamido)-N1-(5'-phosphoribosyl)acetamidine <=> ADP + Orthophosphate + Aminoimidazole ribotide (R04208, EC 6.3.3.1). Catalysed by phosphoribosylformylglycinamidine cyclo-ligase: purM (ACE1C5_02540).
6) Aminoimidazole ribotide => 5-Carboxyamino-1-(5-phospho-D-ribosyl)imidazole. Reaction R07404.
7) 5-Carboxyamino-1-(5-phospho-D-ribosyl)imidazole <=> 1-(5-Phospho-D-ribosyl)-5-amino-4-imidazolecarboxylate (R07405, EC 5.4.99.18). Catalysed by 5-(carboxyamino)imidazole ribonucleotide mutase: purE (ACE1C5_01670).
8) 1-(5-Phospho-D-ribosyl)-5-amino-4-imidazolecarboxylate <=> 1-(5'-Phosphoribosyl)-5-amino-4-(N-succinocarboxamide)-imidazole. ATP + 1-(5-Phospho-D-ribosyl)-5-amino-4-imidazolecarboxylate + L-Aspartate <=> ADP + Orthophosphate + 1-(5'-Phosphoribosyl)-5-amino-4-(N-succinocarboxamide)-imidazole (R04591, EC 6.3.2.6). Catalysed by phosphoribosylaminoimidazole-succinocarboxamide synthase: purC (ACE1C5_00795).
9) 1-(5'-Phosphoribosyl)-5-amino-4-(N-succinocarboxamide)-imidazole <=> 1-(5'-Phosphoribosyl)-5-amino-4-imidazolecarboxamide. 1-(5'-Phosphoribosyl)-5-amino-4-(N-succinocarboxamide)-imidazole <=> Fumarate + 1-(5'-Phosphoribosyl)-5-amino-4-imidazolecarboxamide (R04559, EC 4.3.2.2). Catalysed by adenylosuccinate lyase: purB (ACE1C5_02620).
10) 1-(5'-Phosphoribosyl)-5-amino-4-imidazolecarboxamide => 1-(5'-Phosphoribosyl)-5-formamido-4-imidazolecarboxamide. 10-Formyltetrahydrofolate + 1-(5'-Phosphoribosyl)-5-amino-4-imidazolecarboxamide <=> Tetrahydrofolate + 1-(5'-Phosphoribosyl)-5-formamido-4-imidazolecarboxamide (R04560, EC 2.1.2.3). Catalysed by phosphoribosylaminoimidazolecarboxamide formyltransferase / IMP cyclohydrolase: purH (ACE1C5_02725).
11) 1-(5'-Phosphoribosyl)-5-formamido-4-imidazolecarboxamide <=> IMP. IMP + H2O <=> 1-(5'-Phosphoribosyl)-5-formamido-4-imidazolecarboxamide (R01127, EC 3.5.4.10). Catalysed by phosphoribosylaminoimidazolecarboxamide formyltransferase / IMP cyclohydrolase: purH.

## Reaction sequence 2
1) IMP => Xanthosine 5'-phosphate. IMP + NAD+ + H2O <=> Xanthosine 5'-phosphate + NADH + H+ (R01130, EC 1.1.1.205). Catalysed by IMP dehydrogenase: guaB (ACE1C5_02095).
2) Xanthosine 5'-phosphate => GMP. ATP + Xanthosine 5'-phosphate + Ammonia <=> AMP + Diphosphate + GMP (R01230, EC 6.3.5.2). Catalysed by GMP synthase (glutamine-hydrolysing): guaA (ACE1C5_09955). Alternatively: ATP + Xanthosine 5'-phosphate + L-Glutamine + H2O <=> AMP + Diphosphate + GMP + L-Glutamate (R01231, EC 6.3.5.2). Catalysed by GMP synthase (glutamine-hydrolysing): guaA.
3) GMP <=> GDP. ATP + GMP <=> ADP + GDP (R00332, EC 2.7.4.8). Catalysed by guanylate kinase: gmk (ACE1C5_01345).
4) GDP <=> GTP. ATP + GDP <=> ADP + GTP (R00330, EC 2.7.4.6). Catalysed by nucleoside-diphosphate kinase: ndk (ACE1C5_04120).

## Reaction sequence 3
1) ADP => dADP. dADP + Thioredoxin disulfide + H2O <=> Thioredoxin + ADP (R02017, EC 1.17.4.1). Catalysed by ribonucleoside-diphosphate reductase alpha chain: nrdA (ACE1C5_04200); ribonucleoside-diphosphate reductase beta chain: nrdB (ACE1C5_04475).
2) dADP <=> dATP. ATP + dADP <=> ADP + dATP (R01137, EC 2.7.4.6). Catalysed by nucleoside-diphosphate kinase: ndk.
3) New starting compound: GDP => dGDP. dGDP + Thioredoxin disulfide + H2O <=> GDP + Thioredoxin (R02019, EC 1.17.4.1). Catalysed by ribonucleoside-diphosphate reductase alpha chain: nrdA; ribonucleoside-diphosphate reductase beta chain: nrdB.
4) dGDP <=> dGTP. ATP + dGDP <=> ADP + dGTP (R01857, EC 2.7.4.6). Catalysed by nucleoside-diphosphate kinase: ndk.
5) New starting compound: CDP => dCDP. dCDP + Thioredoxin disulfide + H2O <=> Thioredoxin + CDP (R02024, EC 1.17.4.1). Catalysed by ribonucleoside-diphosphate reductase alpha chain: nrdA; ribonucleoside-diphosphate reductase beta chain: nrdB.
6) dCDP => dCTP. ATP + dCDP <=> ADP + dCTP (R02326, EC 2.7.4.6). Catalysed by nucleoside-diphosphate kinase: ndk.
7) New starting compound: UDP => dUDP. dUDP + Thioredoxin disulfide + H2O <=> Thioredoxin + UDP (R02018, EC 1.17.4.1). Catalysed by ribonucleoside-diphosphate reductase alpha chain: nrdA; ribonucleoside-diphosphate reductase beta chain: nrdB.
8) dUDP => dUTP. ATP + dUDP <=> ADP + dUTP (R02331, EC 2.7.4.6). Catalysed by nucleoside-diphosphate kinase: ndk.

## Reaction sequence 4 (genes listed for only part of it)
1) IMP => N6-(1,2-Dicarboxyethyl)-AMP. Reaction R01135.
2) N6-(1,2-Dicarboxyethyl)-AMP => AMP. N6-(1,2-Dicarboxyethyl)-AMP <=> Fumarate + AMP (R01083, EC 4.3.2.2). Catalysed by adenylosuccinate lyase: purB.
3) AMP <=> ADP. ATP + AMP <=> 2 ADP (R00127, EC 2.7.4.3). Catalysed by adenylate kinase: adk (ACE1C5_06090).
4) ADP <=> ATP. ATP + NDP <=> ADP + Nucleoside triphosphate (R00331, EC 2.7.4.6). Catalysed by nucleoside-diphosphate kinase: ndk.

## Further reactions
- D-Ribose 5-phosphate => 5-Phospho-alpha-D-ribose 1-diphosphate. ATP + D-Ribose 5-phosphate <=> AMP + 5-Phospho-alpha-D-ribose 1-diphosphate (R01049, EC 2.7.6.1). Catalysed by ribose-phosphate pyrophosphokinase: ACE1C5_00510.
- Hypoxanthine => IMP. IMP + Diphosphate <=> Hypoxanthine + 5-Phospho-alpha-D-ribose 1-diphosphate (R01132, EC 2.4.2.8). Catalysed by hypoxanthine phosphoribosyltransferase: hpt (ACE1C5_01960).
- dAMP <=> dADP. ATP + dAMP <=> ADP + dADP (R01547, EC 2.7.4.3). Catalysed by adenylate kinase: adk.
- Xanthine => Xanthosine 5'-phosphate. Xanthosine 5'-phosphate + Diphosphate <=> Xanthine + 5-Phospho-alpha-D-ribose 1-diphosphate (R02142, EC 2.4.2.8). Catalysed by hypoxanthine phosphoribosyltransferase: hpt.
- P1,P4-Bis(5'-adenosyl)tetraphosphate => ADP. P1,P4-Bis(5'-adenosyl)tetraphosphate + H2O <=> 2 ADP (R00125, EC 3.6.1.41). Catalysed by bis(5'-nucleosyl)-tetraphosphatase (symmetrical): ACE1C5_05045.
- ATP => AMP. ATP + H2O <=> AMP + Diphosphate (R00087, EC 3.6.1.9). Catalysed by nucleoside triphosphate diphosphatase: mazG (ACE1C5_09570).
- Guanine => GMP. GMP + Diphosphate <=> Guanine + 5-Phospho-alpha-D-ribose 1-diphosphate (R01229, EC 2.4.2.8). Catalysed by hypoxanthine phosphoribosyltransferase: hpt.
- dGTP => dGMP. dGTP + H2O <=> dGMP + Diphosphate (R01855, EC 3.6.1.-). Catalysed by XTP/dITP diphosphohydrolase: rdgB (ACE1C5_00055).
- dGMP <=> dGDP. ATP + dGMP <=> ADP + dGDP (R02090, EC 2.7.4.8). Catalysed by guanylate kinase: gmk.
- N6-Succino-2-amino-2'-deoxyadenylate => dZMP. N6-Succino-2-amino-2'-deoxyadenylate <=> dZMP + Fumarate (R12851, EC 4.3.2.2). Catalysed by adenylosuccinate lyase: purB.
- dZMP => dZDP. dZMP + ATP <=> dZDP + ADP (R12852, EC 2.7.4.8). Catalysed by guanylate kinase: gmk.
- dZDP => dZTP. dZDP + ATP <=> dZTP + ADP (R12853, EC 2.7.4.6). Catalysed by nucleoside-diphosphate kinase: ndk.
- GTP => GMP. GTP + H2O <=> GMP + Diphosphate (R00426, EC 3.6.1.9). Catalysed by nucleoside triphosphate diphosphatase: mazG.
- IDP <=> ITP. ATP + IDP <=> ADP + ITP (R00722, EC 2.7.4.6). Catalysed by nucleoside-diphosphate kinase: ndk.
- ITP => IMP. ITP + H2O <=> IMP + Diphosphate (R00720, EC 3.6.1.66). Catalysed by XTP/dITP diphosphohydrolase: rdgB; nucleoside triphosphate diphosphatase: mazG.
- XTP => Xanthosine 5'-phosphate. XTP + H2O <=> Xanthosine 5'-phosphate + Diphosphate (R02720, EC 3.6.1.66). Catalysed by XTP/dITP diphosphohydrolase: rdgB.
- dIDP <=> dITP. ATP + dIDP <=> ADP + dITP (R03530, EC 2.7.4.6). Catalysed by nucleoside-diphosphate kinase: ndk.
- dITP => 2'-Deoxyinosine 5'-phosphate. dITP + H2O <=> 2'-Deoxyinosine 5'-phosphate + Diphosphate (R03531, EC 3.6.1.66). Catalysed by XTP/dITP diphosphohydrolase: rdgB.
- Sulfate => Adenylyl sulfate. ATP + Sulfate <=> Diphosphate + Adenylyl sulfate (R00529, EC 2.7.7.4). Catalysed by sulfate adenylyltransferase subunit 2: cysD (ACE1C5_00115).

Name of this pathway: Purine metabolism - Moraxella veridica
KEGG pathway mvf00230
Class: Metabolism > Nucleotide metabolism

## Modules complete in this genome
- De novo purine biosynthesis, PRPP + glutamine => IMP (M00048)
- Adenine ribonucleotide biosynthesis, IMP => ADP,ATP (M00049)
- Guanine ribonucleotide biosynthesis, IMP => GDP,GTP (M00050)
- Deoxyribonucleotide biosynthesis, ADP/GDP/CDP/UDP => dATP/dGTP/dCTP/dUTP (M00053)
- PRPP biosynthesis, ribose-5P => PRPP (M00005)
